Carbon fixation in photosynthetic organisms - Halobacterium salinarum NRC-1
KEGG pathway hal00710
Organism: Halobacterium salinarum NRC-1 (Prokaryotes > Archaea > Methanobacteriota > Halobacterium)
Projected from a reference pathway through KEGG orthologs, so not all of it need apply to this organism.
Class: Metabolism > Energy metabolism

[CAM (Crassulacean acid metabolism), dark (module M00168, complete in this genome)]
1) Phosphoenolpyruvate + CO2 => Oxaloacetate. Orthophosphate + Oxaloacetate <=> H2O + Phosphoenolpyruvate + CO2 (R00345, EC 4.1.1.31). Catalysed by phosphoenolpyruvate carboxylase: VNG_2259C.
2) Oxaloacetate => (S)-Malate. (S)-Malate + NAD+ <=> Oxaloacetate + NADH + H+ (R00342, EC 1.1.1.37). Catalysed by malate dehydrogenase: mdhA (VNG_2367G).

[Further reactions]
* 3-Phospho-D-glycerate => 3-Phospho-D-glyceroyl phosphate. ATP + 3-Phospho-D-glycerate <=> ADP + 3-Phospho-D-glyceroyl phosphate (R01512, EC 2.7.2.3). Catalysed by phosphoglycerate kinase: pgk (VNG_1216G).
* 3-Phospho-D-glyceroyl phosphate => D-Glyceraldehyde 3-phosphate. D-Glyceraldehyde 3-phosphate + Orthophosphate + NAD+ <=> 3-Phospho-D-glyceroyl phosphate + NADH + H+ (R01061, EC 1.2.1.59). Catalysed by glyceraldehyde-3-phosphate dehydrogenase (NAD(P)+) (phosphorylating): gapB (VNG_0095G).
* 3-Phospho-D-glyceroyl phosphate => D-Glyceraldehyde 3-phosphate. D-Glyceraldehyde 3-phosphate + Orthophosphate + NADP+ <=> 3-Phospho-D-glyceroyl phosphate + NADPH + H+ (R01063, EC 1.2.1.59). Catalysed by glyceraldehyde-3-phosphate dehydrogenase (NAD(P)+) (phosphorylating): gapB.
* D-Glyceraldehyde 3-phosphate <=> Glycerone phosphate (R01015, EC 5.3.1.1). Catalysed by triosephosphate isomerase (TIM): tpiA (VNG_1027G).
* D-Glyceraldehyde 3-phosphate + Glycerone phosphate => D-Fructose 1,6-bisphosphate. D-Fructose 1,6-bisphosphate <=> Glycerone phosphate + D-Glyceraldehyde 3-phosphate (R01068, EC 4.1.2.13). Catalysed by fructose-bisphosphate aldolase, class I: VNG_0683C.
* D-Fructose 1,6-bisphosphate => D-Fructose 6-phosphate. D-Fructose 1,6-bisphosphate + H2O <=> D-Fructose 6-phosphate + Orthophosphate (R00762, EC 3.1.3.11). Catalysed by fructose-1,6-bisphosphatase I: fbp (VNG_0684G).
* D-Erythrose 4-phosphate + Glycerone phosphate => Sedoheptulose 1,7-bisphosphate. Sedoheptulose 1,7-bisphosphate <=> Glycerone phosphate + D-Erythrose 4-phosphate (R01829, EC 4.1.2.13). Catalysed by fructose-bisphosphate aldolase, class I: VNG_0683C.
* D-Ribose 5-phosphate <=> D-Ribulose 5-phosphate (R01056, EC 5.3.1.6). Catalysed by ribose 5-phosphate isomerase A: rpi (VNG_2272G).
* (S)-Malate <=> Pyruvate + CO2. (S)-Malate + NADP+ <=> Pyruvate + CO2 + NADPH + H+ (R00216, EC 1.1.1.40). Catalysed by malate dehydrogenase (oxaloacetate-decarboxylating)(NADP+): mdh (VNG_1624G).

[Modules complete in this genome]
* CAM (Crassulacean acid metabolism), dark (M00168)
